# Glycine, serine and threonine metabolism - Acinetobacter schindleri
KEGG pathway asj00260
Organism: Acinetobacter schindleri (Prokaryotes > Bacteria > other Gammaproteobacteria > Acinetobacter)
Genes are placed on KEGG's reference pathway by orthology. The organism may not use every step.
Only part of this genome's gene assignments is listed here.
Class: Metabolism > Amino acid metabolism

[Threonine biosynthesis, aspartate => homoserine => threonine (module M00018, complete in this genome)]
1) L-Aspartate => 4-Phospho-L-aspartate. ATP + L-Aspartate <=> ADP + 4-Phospho-L-aspartate (R00480, EC 2.7.2.4). Catalysed by aspartate kinase: lysC (AsACE_CH01812).
2) 4-Phospho-L-aspartate => L-Aspartate 4-semialdehyde. L-Aspartate 4-semialdehyde + Orthophosphate + NADP+ <=> 4-Phospho-L-aspartate + NADPH + H+ (R02291, EC 1.2.1.11). Catalysed by aspartate-semialdehyde dehydrogenase: asd (AsACE_CH00388).
3) L-Aspartate 4-semialdehyde <=> L-Homoserine. L-Homoserine + NAD+ <=> L-Aspartate 4-semialdehyde + NADH + H+ (R01773, EC 1.1.1.3). Catalysed by homoserine dehydrogenase: hom (AsACE_CH02671). Alternatively: L-Homoserine + NADP+ <=> L-Aspartate 4-semialdehyde + NADPH + H+ (R01775, EC 1.1.1.3). Catalysed by homoserine dehydrogenase: hom.
4) L-Homoserine => O-Phospho-L-homoserine. ATP + L-Homoserine <=> ADP + O-Phospho-L-homoserine (R01771, EC 2.7.1.39). Catalysed by phosphoserine / homoserine phosphotransferase: AsACE_CH00754; homoserine kinase type II: thrB (AsACE_CH00195).
5) O-Phospho-L-homoserine => L-Threonine. O-Phospho-L-homoserine + H2O <=> L-Threonine + Orthophosphate (R01466, EC 4.2.3.1). Catalysed by threonine synthase: thrC (AsACE_CH02672).

[Serine biosynthesis, glycerate-3P => serine (module M00020, complete in this genome)]
1) 3-Phospho-D-glycerate <=> 3-Phosphonooxypyruvate. 3-Phospho-D-glycerate + NAD+ <=> 3-Phosphonooxypyruvate + NADH + H+ (R01513, EC 1.1.1.95). Catalysed by D-3-phosphoglycerate dehydrogenase / 2-oxoglutarate reductase: serA (AsACE_CH02558).
2) 3-Phosphonooxypyruvate <=> O-Phospho-L-serine. O-Phospho-L-serine + 2-Oxoglutarate <=> 3-Phosphonooxypyruvate + L-Glutamate (R04173, EC 2.6.1.52). Catalysed by phosphoserine aminotransferase: serC (AsACE_CH01971).
3) O-Phospho-L-serine => L-Serine. O-Phospho-L-serine + H2O <=> L-Serine + Orthophosphate (R00582, EC 3.1.3.3). Catalysed by phosphoserine phosphatase: serB (AsACE_CH00068); phosphoserine / homoserine phosphotransferase: AsACE_CH00754.

[Betaine biosynthesis, choline => betaine (module M00555, complete in this genome)]
1) Choline => Betaine aldehyde. Choline + Acceptor <=> Betaine aldehyde + Reduced acceptor (R01025, EC 1.1.99.1). Catalysed by choline dehydrogenase: betA (AsACE_CH01396).
2) Betaine aldehyde => Betaine. Betaine aldehyde + NAD+ + H2O <=> Betaine + NADH + 2 H+ (R02565, EC 1.2.1.8). Catalysed by betaine-aldehyde dehydrogenase: betB (AsACE_CH01397). Alternatively: Betaine aldehyde + NADP+ + H2O <=> Betaine + NADPH + 2 H+ (R02566, EC 1.2.1.8). Catalysed by betaine-aldehyde dehydrogenase: betB.

[Further reactions]
- L-Aspartate 4-semialdehyde => L-2,4-Diaminobutanoate. L-Glutamate + L-Aspartate 4-semialdehyde <=> 2-Oxoglutarate + L-2,4-Diaminobutanoate (R06977, EC 2.6.1.76). Catalysed by diaminobutyrate-2-oxoglutarate transaminase: dat (AsACE_CH00994).
- Glycine <=> L-Serine. 5,10-Methylenetetrahydrofolate + Glycine + H2O <=> Tetrahydrofolate + L-Serine (R00945, EC 2.1.2.1). Catalysed by glycine hydroxymethyltransferase: glyA (AsACE_CH01854).
- L-Serine => Pyruvate. L-Serine <=> Pyruvate + Ammonia (R00220, EC 4.3.1.19). Catalysed by threonine dehydratase: ilvA (AsACE_CH01274).
- Dihydrolipoylprotein => Lipoylprotein. Dihydrolipoylprotein + NAD+ <=> Lipoylprotein + NADH + H+ (R03815, EC 1.8.1.4). Catalysed by dihydrolipoyl dehydrogenase: AsACE_CH00822.
- L-2,4-Diaminobutanoate => 1,3-Diaminopropane. L-2,4-Diaminobutanoate <=> 1,3-Diaminopropane + CO2 (R07650, EC 4.1.1.86). Catalysed by L-2,4-diaminobutyrate decarboxylase: ddc (AsACE_CH00995).
- L-Threonine => 2-Oxobutanoate. L-Threonine <=> 2-Oxobutanoate + Ammonia (R00996, EC 4.3.1.19). Catalysed by threonine dehydratase: ilvA.
- L-Serine => Phosphatidylserine. CDP-diacylglycerol + L-Serine <=> CMP + Phosphatidylserine (R01800, EC 2.7.8.8). Catalysed by CDP-diacylglycerol---serine O-phosphatidyltransferase: pssA (AsACE_CH02428).
- L-Serine => L-Tryptophan. L-Serine + Indoleglycerol phosphate <=> L-Tryptophan + D-Glyceraldehyde 3-phosphate + H2O (R02722, EC 4.2.1.20). Catalysed by tryptophan synthase alpha chain: trpA-1 (AsACE_CH02293), trpA-2 (AsACE_p100131); tryptophan synthase beta chain: trpB-1 (AsACE_CH01576), trpB-2 (AsACE_CH02298), trpB-3 (AsACE_p100132).
- D-Glycerate <=> Hydroxypyruvate. D-Glycerate + NAD+ <=> Hydroxypyruvate + NADH + H+ (R01388, EC 1.1.1.81). Catalysed by glyoxylate/hydroxypyruvate/2-ketogluconate reductase: ghrB (AsACE_CH01079); glyoxylate/hydroxypyruvate reductase: ghrA (AsACE_CH01441).
- D-Glycerate <=> Hydroxypyruvate. D-Glycerate + NADP+ <=> Hydroxypyruvate + NADPH + H+ (R01392, EC 1.1.1.79, 1.1.1.81). Catalysed by glyoxylate/hydroxypyruvate/2-ketogluconate reductase: ghrB; glyoxylate/hydroxypyruvate reductase: ghrA.
- D-Glycerate => 2-Phospho-D-glycerate. D-Glycerate + ATP <=> 2-Phospho-D-glycerate + ADP (R08572, EC 2.7.1.165). Catalysed by glycerate 2-kinase: glxK (AsACE_CH00398).
- 2-Phospho-D-glycerate <=> 3-Phospho-D-glycerate (R01518, EC 5.4.2.12). Catalysed by 2,3-bisphosphoglycerate-independent phosphoglycerate mutase: gpmI (AsACE_CH02678).

[Other genes on the map]
- gcvH (AsACE_CH01509): glycine cleavage system H protein [K02437]

[Modules complete in this genome]
- Serine biosynthesis, glycerate-3P => serine (M00020)
- Threonine biosynthesis, aspartate => homoserine => threonine (M00018)
- Betaine biosynthesis, choline => betaine (M00555)
